Enzyme: Msl3
Organism: Mus musculus (translated from human by orthology)
Modification: monoubiquitination
Protein name: MSL complex subunit 3

Substrates and sites (the sources may list a subunit or partner of the modifying enzyme):
- H2bc1: Lys36 [SIGNOR; PMID 21726816]
- H2bc12: Lys35 [SIGNOR; PMID 21726816]
- H2bc14: Lys35 [SIGNOR; PMID 21726816]
- H2bc18: Lys35 [SIGNOR; PMID 21726816]
- H2bc21: Lys35 [SIGNOR; PMID 21726816]
- H2bc3: Lys35 [SIGNOR; PMID 21726816]
- H2bc4; H2bc6; H2bc8: Lys35 [SIGNOR; PMID 21726816]
- H2bc7; H2bc11; H2bc13; H2bc15: Lys35 [SIGNOR; PMID 21726816]